Thiamine diphosphate biosynthesis in Aquisalibacillus elongatus

Class: Cofactor biosynthesis. Proteins placed by automatic annotation (unreviewed entries).

Sub-pathway: thiamine diphosphate from thiamine phosphate
Step 1 of 1: thiamine-phosphate kinase (EC 2.7.4.16). Genes: thiL (EDC24_0098, A0A3N5BPQ3)
  thiamine phosphate + ATP = thiamine diphosphate + ADP [RHEA:15913]

Not placed at a step:
Member: tRNA uracil 4-sulfurtransferase (EC 2.8.1.4). Genes: thiI (EDC24_0216, A0A3N5C9T3)
  [ThiI sulfur-carrier protein]-S-sulfanyl-L-cysteine + a uridine in tRNA + 2 reduced [2Fe-2S]-[ferredoxin] + ATP + H(+) = [ThiI sulfur-carrier protein]-L-cysteine + a 4-thiouridine in tRNA + 2 oxidized [2Fe-2S]-[ferredoxin] + AMP + diphosphate [RHEA:24176]
  [ThiS sulfur-carrier protein]-C-terminal Gly-Gly-AMP + S-sulfanyl-L-cysteinyl-[cysteine desulfurase] + AH2 = [ThiS sulfur-carrier protein]-C-terminal-Gly-aminoethanethioate + L-cysteinyl-[cysteine desulfurase] + A + AMP + 2 H(+) [RHEA:43340]
